Glycerophospholipid metabolism - Delphinapterus leucas (beluga whale)
KEGG pathway dle00564
Organism: Delphinapterus leucas (beluga whale) (Eukaryotes > Animals > Mammals > Artiodactyla)
The steps and any description are KEGG's general ones. This genome's genes are matched to them by orthology.
Class: Metabolism > Lipid metabolism

Phosphatidylcholine (PC) biosynthesis, choline => PC (module M00090, complete in this genome):
Step 1: Choline => Choline phosphate. ATP + Choline <=> ADP + Choline phosphate (R01021, EC 2.7.1.32). Catalysed by choline/ethanolamine kinase: CHKA (111183649), CHKB (111186302).
Step 2: Choline phosphate => CDP-choline. CTP + Choline phosphate <=> Diphosphate + CDP-choline (R01890, EC 2.7.7.15). Catalysed by choline-phosphate cytidylyltransferase: PCYT1B (111167511), PCYT1A (111172137).
Step 3: CDP-choline => Phosphatidylcholine. CDP-choline + 1,2-Diacyl-sn-glycerol <=> CMP + Phosphatidylcholine (R01321, EC 2.7.8.2). Catalysed by diacylglycerol cholinephosphotransferase: CHPT1 (111187809); choline/ethanolamine phosphotransferase: CEPT1 (111180041).

Phosphatidylcholine (PC) biosynthesis, PE => PC (module M00091, complete in this genome):
Step 1: Phosphatidylethanolamine => Phosphatidyl-N-methylethanolamine. S-Adenosyl-L-methionine + Phosphatidylethanolamine <=> S-Adenosyl-L-homocysteine + Phosphatidyl-N-methylethanolamine (R02056, EC 2.1.1.17). Catalysed by phosphatidylethanolamine/phosphatidyl-N-methylethanolamine N-methyltransferase: PEMT (111167758).
Step 2: Phosphatidyl-N-methylethanolamine => Phosphatidyl-N-dimethylethanolamine. S-Adenosyl-L-methionine + Phosphatidyl-N-methylethanolamine <=> S-Adenosyl-L-homocysteine + Phosphatidyl-N-dimethylethanolamine (R03424, EC 2.1.1.71). Catalysed by phosphatidylethanolamine/phosphatidyl-N-methylethanolamine N-methyltransferase: PEMT.
Step 3: Phosphatidyl-N-dimethylethanolamine => Phosphatidylcholine. S-Adenosyl-L-methionine + Phosphatidyl-N-dimethylethanolamine <=> S-Adenosyl-L-homocysteine + Phosphatidylcholine (R01320, EC 2.1.1.71). Catalysed by phosphatidylethanolamine/phosphatidyl-N-methylethanolamine N-methyltransferase: PEMT.

Phosphatidylethanolamine (PE) biosynthesis, ethanolamine => PE (module M00092, complete in this genome):
Step 1: Ethanolamine => Ethanolamine phosphate. ATP + Ethanolamine <=> ADP + Ethanolamine phosphate (R01468, EC 2.7.1.82). Catalysed by ethanolamine kinase: ETNK1 (111176842), ETNK2 (111184792); choline/ethanolamine kinase: CHKA, CHKB.
Step 2: Ethanolamine phosphate => CDP-ethanolamine. CTP + Ethanolamine phosphate <=> Diphosphate + CDP-ethanolamine (R02038, EC 2.7.7.14). Catalysed by ethanolamine-phosphate cytidylyltransferase: PCYT2 (111182689).
Step 3: CDP-ethanolamine => Phosphatidylethanolamine. CDP-ethanolamine + 1,2-Diacyl-sn-glycerol <=> CMP + Phosphatidylethanolamine (R02057, EC 2.7.8.1). Catalysed by ethanolaminephosphotransferase: SELENOI (111174985); choline/ethanolamine phosphotransferase: CEPT1.

Phosphatidylethanolamine (PE) biosynthesis, PA => PS => PE (module M00093, partly present):
Step 1: Phosphatidate => CDP-diacylglycerol. CTP + Phosphatidate <=> Diphosphate + CDP-diacylglycerol (R01799, EC 2.7.7.41). Catalysed by phosphatidate cytidylyltransferase: CDS2 (111165655), CDS1 (111168095).
Step 2: CDP-diacylglycerol => Phosphatidylserine. Reaction R01800. No gene is listed for this step.
Step 3: Phosphatidylserine => Phosphatidylethanolamine. Phosphatidylserine <=> Phosphatidylethanolamine + CO2 (R02055, EC 4.1.1.65). Catalysed by phosphatidylserine decarboxylase: PISD (111162850).

Further reactions:
Choline => Acetylcholine. Acetyl-CoA + Choline <=> CoA + Acetylcholine (R01023, EC 2.3.1.6). Catalysed by choline O-acetyltransferase: CHAT (111169892).
Acetylcholine => Choline. Acetylcholine + H2O <=> Choline + Acetate (R01026, EC 3.1.1.7). Catalysed by acetylcholinesterase: ACHE (111181988).
Choline phosphate => Choline. Choline phosphate + H2O <=> Choline + Orthophosphate (R06871, EC 3.1.3.75). Catalysed by phosphoethanolamine/phosphocholine phosphatase: PHOSPHO1 (111166311).
Phosphatidylcholine => Phosphatidate. Phosphatidylcholine + H2O <=> Phosphatidate + Choline (R01310, EC 3.1.4.4). Catalysed by phospholipase D1/2: PLD1 (111174011), PLD2 (111185941); phospholipase D3/4: PLD4 (111176003), PLD3 (111180851).
Phosphatidate => 1,2-Diacyl-sn-glycerol. Phosphatidate + H2O <=> 1,2-Diacyl-sn-glycerol + Orthophosphate (R02239, EC 3.1.3.4). Catalysed by phospholipid phosphatase: 111166071, PLPP2 (111170478), PLPP3 (111175860), PLPP1 (111186684); phosphatidate phosphatase LPIN: LPIN2 (111162943), LPIN1 (111164507), LPIN3 (111184168); diacylglycerol diphosphate phosphatase / phosphatidate phosphatase: PLPP4 (111172244), PLPP5 (111173517), PLPP5 (111173521).
1,2-Diacyl-sn-glycerol => Phosphatidate. ATP + 1,2-Diacyl-sn-glycerol <=> ADP + Phosphatidate (R02240, EC 2.7.1.107). Catalysed by diacylglycerol kinase (ATP): DGKE (111163652), DGKQ (111164893), DGKD (111171952), DGKG (111172936), DGKA (111173895), DGKH (111175359), DGKI (111177973), DGKB (111181685), DGKZ (111183982).
Phosphatidylcholine => 1-Acyl-sn-glycero-3-phosphocholine. Phosphatidylcholine + H2O <=> 1-Acyl-sn-glycero-3-phosphocholine + Fatty acid (R01315, EC 3.1.1.4). Catalysed by secretory phospholipase A2: PLA2G3 (111162770), PLA2G1B (111162802), PLA2G2C (111163264), PLA2G2F (111163265), PLA2G5 (111163292), PLA2G2D (111163293), PLA2G2E (111163294), PLA2G10 (111163518), PLA2G12A (111171501), PLA2G12B (111183503); phospholipase B1, membrane-associated: PLB1 (111174927); cytosolic phospholipase A2: PLA2G4D (111181572), PLA2G4F (111181701), PLA2G4E (111181702), PLA2G4B (111181704), PLA2G4A (111184676); calcium-independent phospholipase A2: PLA2G6 (111186263); HRAS-like suppressor 3: 111183835.
1-Acyl-sn-glycero-3-phosphocholine => Phosphatidylcholine. Acyl-CoA + 1-Acyl-sn-glycero-3-phosphocholine <=> CoA + Phosphatidylcholine (R01318, EC 2.3.1.23). Catalysed by lysophosphatidylcholine acyltransferase / lyso-PAF acetyltransferase: LPCAT2 (111164985), LPCAT1 (111178540); lysophospholipid acyltransferase: LPCAT4 (111181795); lysophospholipid acyltransferase 5: LPCAT3 (111176704).
Phosphatidylcholine => 2-Acyl-sn-glycero-3-phosphocholine. Phosphatidylcholine + H2O <=> 2-Acyl-sn-glycero-3-phosphocholine + Fatty acid (R01316, EC 3.1.1.32). Catalysed by HRAS-like suppressor 3: 111183835.
Phosphatidylcholine => 1-Acyl-sn-glycero-3-phosphocholine. Phosphatidylcholine + Sterol <=> 1-Acyl-sn-glycero-3-phosphocholine + Steryl ester (R02114, EC 2.3.1.43). Catalysed by lecithin-cholesterol acyltransferase: LCAT (111179614).
1-Acyl-sn-glycero-3-phosphocholine => sn-Glycero-3-phosphocholine. 1-Acyl-sn-glycero-3-phosphocholine + H2O <=> sn-Glycero-3-phosphocholine + Fatty acid (R02746, EC 3.1.1.5). Catalysed by lysophospholipase I: LYPLA1 (111165823); lysophospholipase III: PLA2G15 (111179608); phospholipase B1, membrane-associated: PLB1; lysophospholipid hydrolase: PNPLA6 (111165997), PNPLA7 (111176935).
sn-Glycero-3-phosphocholine => sn-Glycerol 3-phosphate + Choline. sn-Glycero-3-phosphocholine + H2O <=> Choline + sn-Glycerol 3-phosphate (R01030, EC 3.1.4.2). Catalysed by glycerophosphocholine phosphodiesterase GPCPD1: GPCPD1 (111165654); glycerophosphocholine phosphodiesterase: GDPD5 (111184872).
sn-Glycerol 3-phosphate <=> Glycerone phosphate. sn-Glycerol 3-phosphate + NAD+ <=> Glycerone phosphate + NADH + H+ (R00842, EC 1.1.1.8). Catalysed by glycerol-3-phosphate dehydrogenase (NAD+): GPD1L (111164319), GPD1 (111174014).
Glycerone phosphate => Acylglycerone phosphate. Acyl-CoA + Glycerone phosphate <=> CoA + Acylglycerone phosphate (R01013, EC 2.3.1.42). Catalysed by glyceronephosphate O-acyltransferase: GNPAT (111163980).
1-Acyl-sn-glycerol 3-phosphate => Phosphatidate. Phosphatidate + CoA <=> 1-Acyl-sn-glycerol 3-phosphate + Acyl-CoA (R02241, EC 2.3.1.51). Catalysed by lysophosphatidate acyltransferase: AGPAT1 (111170954), AGPAT2 (111177021); lysocardiolipin and lysophospholipid acyltransferase: LCLAT1 (111174914); lysophospholipid acyltransferase 1/2: MBOAT2 (111164509), MBOAT1 (111181406); lysophosphatidic acid acyltransferase / lysophosphatidylinositol acyltransferase: AGPAT3 (111186467); lysophosphatidiate acyltransferase: AGPAT5 (111173357).
sn-Glycerol 3-phosphate <=> Glycerone phosphate. sn-Glycerol 3-phosphate + FAD <=> Glycerone phosphate + FADH2 (R00848, EC 1.1.5.3). Catalysed by glycerol-3-phosphate dehydrogenase: GPD2 (111172768).
sn-Glycerol 3-phosphate => 1-Acyl-sn-glycerol 3-phosphate. sn-Glycerol 3-phosphate + Acyl-CoA <=> 1-Acyl-sn-glycerol 3-phosphate + CoA (R00851, EC 2.3.1.15). Catalysed by glycerol-3-phosphate O-acyltransferase 1/2: GPAM (111172307), GPAT2 (111187451); glycerol-3-phosphate O-acyltransferase 3/4: GPAT4 (111173545), GPAT3 (111187632).
CDP-glycerol => sn-Glycerol 3-phosphate. CDP-glycerol + H2O <=> CMP + sn-Glycerol 3-phosphate (R00855, EC 3.6.1.16). Catalysed by manganese-dependent ADP-ribose/CDP-alcohol diphosphatase: ADPRM (111186014).
Phosphatidylcholine => Phosphatidylserine. Phosphatidylcholine + L-Serine <=> Phosphatidylserine + Choline (R07377). Catalysed by phosphatidylserine synthase 1: PTDSS1 (111180405).
Phosphatidylserine => 2-Acyl-sn-glycero-3-phosphoserine. Phosphatidylserine + H2O <=> 2-Acyl-sn-glycero-3-phosphoserine + Fatty acid (R04034, EC 3.1.1.111, 3.1.1.32). Catalysed by phosphatidylserine sn-1 acylhydrolase: PLA1A (111175837); HRAS-like suppressor 3: 111183835.
2-Acyl-sn-glycero-3-phosphocholine => sn-Glycero-3-phosphocholine. 2-Acyl-sn-glycero-3-phosphocholine + H2O <=> sn-Glycero-3-phosphocholine + Fatty acid (R02747, EC 3.1.1.5). Catalysed by lysophospholipase II: LYPLA2 (111163233); phospholipase B1, membrane-associated: PLB1; lysophospholipid hydrolase: PNPLA6, PNPLA7.
Phosphatidylethanolamine => Phosphatidate. Phosphatidylethanolamine + H2O <=> Ethanolamine + Phosphatidate (R02051, EC 3.1.4.4). Catalysed by phospholipase D1/2: PLD1, PLD2; phospholipase D3/4: PLD4, PLD3.
Phosphatidylethanolamine => Ethanolamine phosphate + 1,2-Diacyl-sn-glycerol. Phosphatidylethanolamine + H2O <=> 1,2-Diacyl-sn-glycerol + Ethanolamine phosphate (R02052, EC 3.1.4.62). Catalysed by sphingomyelin synthase / ceramide phosphoethanolamine synthase / phosphatidylethanolamine phospholipase C: SGMS2 (111171488), SGMS1 (111172536); ceramide phosphoethanolamine synthase / phosphatidylethanolamine phospholipase C: SAMD8 (111183540).
Ethanolamine phosphate => Acetaldehyde. Ethanolamine phosphate + H2O <=> Acetaldehyde + Ammonia + Orthophosphate (R00748, EC 4.2.3.2). Catalysed by ethanolamine-phosphate phospho-lyase: ETNPPL (111171494).
Ethanolamine phosphate => Ethanolamine. Ethanolamine phosphate + H2O <=> Ethanolamine + Orthophosphate (R06870, EC 3.1.3.75). Catalysed by phosphoethanolamine/phosphocholine phosphatase: PHOSPHO1.
Phosphatidylethanolamine => 1-Acyl-sn-glycero-3-phosphoethanolamine. Phosphatidylethanolamine + H2O <=> 1-Acyl-sn-glycero-3-phosphoethanolamine + Fatty acid (R02053, EC 3.1.1.4). Catalysed by secretory phospholipase A2: PLA2G3, PLA2G1B, PLA2G2C, PLA2G2F, PLA2G5, PLA2G2D, PLA2G2E, PLA2G10, PLA2G12A, PLA2G12B; phospholipase B1, membrane-associated: PLB1; cytosolic phospholipase A2: PLA2G4D, PLA2G4F, PLA2G4E, PLA2G4B, PLA2G4A; calcium-independent phospholipase A2: PLA2G6; HRAS-like suppressor 3: 111183835.
1-Acyl-sn-glycero-3-phosphoethanolamine => sn-Glycero-3-phosphoethanolamine. 1-Acyl-sn-glycero-3-phosphoethanolamine + H2O <=> Fatty acid + sn-Glycero-3-phosphoethanolamine (R03416, EC 3.1.1.5). Catalysed by lysophospholipase I: LYPLA1; phospholipase B1, membrane-associated: PLB1; lysophospholipid hydrolase: PNPLA6, PNPLA7.
sn-Glycero-3-phosphoethanolamine => Ethanolamine + sn-Glycerol 3-phosphate. sn-Glycero-3-phosphoethanolamine + H2O <=> Ethanolamine + sn-Glycerol 3-phosphate (R01470, EC 3.1.4.2). Catalysed by glycerophosphocholine phosphodiesterase GPCPD1: GPCPD1; glycerophosphocholine phosphodiesterase: GDPD5.
1-Acyl-sn-glycero-3-phosphoethanolamine => Phosphatidylethanolamine. Phosphatidylethanolamine + CoA <=> 1-Acyl-sn-glycero-3-phosphoethanolamine + Acyl-CoA (R04480, EC 2.3.1.23). Catalysed by lysophospholipid acyltransferase: LPCAT4; lysophospholipid acyltransferase 5: LPCAT3; lysophospholipid acyltransferase 1/2: MBOAT2, MBOAT1.
Phosphatidylethanolamine => 2-Acyl-sn-glycero-3-phosphoethanolamine. Phosphatidylethanolamine + H2O <=> 2-Acyl-sn-glycero-3-phosphoethanolamine + Fatty acid (R02054, EC 3.1.1.32). Catalysed by HRAS-like suppressor 3: 111183835.
2-Acyl-sn-glycero-3-phosphoethanolamine => sn-Glycero-3-phosphoethanolamine. 2-Acyl-sn-glycero-3-phosphoethanolamine + H2O <=> Fatty acid + sn-Glycero-3-phosphoethanolamine (R03417, EC 3.1.1.5). Catalysed by lysophospholipase II: LYPLA2; phospholipase B1, membrane-associated: PLB1; lysophospholipid hydrolase: PNPLA6, PNPLA7.
Phosphatidylethanolamine => Phosphatidylserine. Phosphatidylethanolamine + L-Serine <=> Phosphatidylserine + Ethanolamine (R07376, EC 2.7.8.29). Catalysed by phosphatidylserine synthase 2: PTDSS2 (111170339).
CDP-diacylglycerol => Phosphatidylglycerophosphate. CDP-diacylglycerol + sn-Glycerol 3-phosphate <=> CMP + Phosphatidylglycerophosphate (R01801, EC 2.7.8.5). Catalysed by CDP-diacylglycerol---glycerol-3-phosphate 3-phosphatidyltransferase: PGS1 (111182753).
CDP-diacylglycerol + Phosphatidylglycerol => Cardiolipin. Phosphatidylglycerol + CDP-diacylglycerol <=> Cardiolipin + CMP (R02030, EC 2.7.8.41). Catalysed by cardiolipin synthase (CMP-forming): CRLS1 (111165624).
Monolysocardiolipin => Cardiolipin. Acyl-CoA + Monolysocardiolipin <=> CoA + Cardiolipin (R09037, EC 2.3.1.-). Catalysed by monolysocardiolipin acyltransferase: TAFAZZIN (111170966); lysocardiolipin and lysophospholipid acyltransferase: LCLAT1.
CDP-diacylglycerol => 1-Phosphatidyl-D-myo-inositol. CDP-diacylglycerol + myo-Inositol <=> CMP + 1-Phosphatidyl-D-myo-inositol (R01802, EC 2.7.8.11). Catalysed by CDP-diacylglycerol--inositol 3-phosphatidyltransferase: 111178320, CDIPT (111182163).
1-Acylglycerophosphoinositol => 1-Phosphatidyl-D-myo-inositol. Acyl-CoA + 1-Acylglycerophosphoinositol <=> CoA + 1-Phosphatidyl-D-myo-inositol (R09034, EC 2.3.1.-). Catalysed by lysocardiolipin and lysophospholipid acyltransferase: LCLAT1; lysophospholipid acyltransferase 7: MBOAT7 (111180993); lysophosphatidic acid acyltransferase / lysophosphatidylinositol acyltransferase: AGPAT3.
1-Acyl-sn-glycero-3-phosphoserine => Phosphatidylserine. Acyl-CoA + 1-Acyl-sn-glycero-3-phosphoserine <=> CoA + Phosphatidylserine (R09035, EC 2.3.1.-). Catalysed by lysophospholipid acyltransferase: LPCAT4; lysophospholipid acyltransferase 5: LPCAT3; lysophospholipid acyltransferase 1/2: MBOAT2, MBOAT1.
1-Acyl-sn-glycero-3-phosphoglycerol => Phosphatidylglycerol. Acyl-CoA + 1-Acyl-sn-glycero-3-phosphoglycerol <=> CoA + Phosphatidylglycerol (R09036, EC 2.3.1.-). Catalysed by lysophosphatidylcholine acyltransferase / lyso-PAF acetyltransferase: LPCAT2, LPCAT1; lysophospholipid acyltransferase: LPCAT4; lysocardiolipin and lysophospholipid acyltransferase: LCLAT1; lysophosphatidylglycerol acyltransferase 1: LPGAT1 (111184702).

Modules complete in this genome:
Phosphatidylcholine (PC) biosynthesis, choline => PC (M00090)
Phosphatidylcholine (PC) biosynthesis, PE => PC (M00091)
Phosphatidylethanolamine (PE) biosynthesis, ethanolamine => PE (M00092)
